FMN biosynthesis in Mycobacteroides chelonae

Class: Cofactor biosynthesis. Proteins placed by automatic annotation (unreviewed entries).

Sub-pathway: FMN from riboflavin (ATP route)
Step 1 of 1: riboflavin kinase (EC 2.7.1.26); FAD synthase (EC 2.7.7.2). Genes: BKG84_23350 (A0A1S1LU20), BKG84_27965 (A0A1S1LXL7)
  riboflavin + ATP = FMN + ADP + H(+) [RHEA:14357]
  FMN + ATP + H(+) = FAD + diphosphate [RHEA:17237]
